Organism: Glonium stellatum. Proteins placed by automatic annotation (unreviewed entries).

Member: galactokinase (EC 2.7.1.6). Genes: AOQ84DRAFT_390347 (A0A8E2JQX5)
  alpha-D-galactose + ATP = alpha-D-galactose 1-phosphate + ADP + H(+) [RHEA:13553]
Member: UDP-glucose--hexose-1-phosphate uridylyltransferase (EC 2.7.7.12). Genes: AOQ84DRAFT_285050 (A0A8E2JWS9)
  alpha-D-galactose 1-phosphate + UDP-alpha-D-glucose = alpha-D-glucose 1-phosphate + UDP-alpha-D-galactose [RHEA:13989]
Member: UDP-glucose 4-epimerase (EC 5.1.3.2). Genes: AOQ84DRAFT_351798 (A0A8E2FBM6)
  UDP-alpha-D-glucose = UDP-alpha-D-galactose [RHEA:22168]

Pathway: galactose metabolism (carbohydrate metabolism) in Glonium stellatum.
